# RNA processing > pre-mRNA splicing > U2-type-intron-specific major spliceosome > U2 small nuclear ribonucleoprotein particle (snRNP) > splicing factor 3B complex > component SF3B3

Organism: Petunia axillaris
Source: MapMan bin assignment (PLAZA 5.0)

Genes assigned to this bin (1):
- Peaxi162Scf00060g00511

Identifier: 16.2.1.2.4.3
Parent bin: RNA processing > pre-mRNA splicing > U2-type-intron-specific major spliceosome > U2 small nuclear ribonucleoprotein particle (snRNP) > splicing factor 3B complex
